D-glycero-D-manno-heptose 7-phosphate biosynthesis in Xenorhabdus poinarii G6

Class: Carbohydrate biosynthesis. Proteins placed by automatic annotation (unreviewed entries).

Sub-pathway: D-glycero-alpha-D-manno-heptose 7-phosphate and D-glycero-beta-D-manno-heptose 7-phosphate from sedoheptulose 7-phosphate
Step 1 of 1: D-sedoheptulose-7-phosphate isomerase (EC 5.3.1.28). Genes: gmhA (XPG1_2521, A0A068R4Q7)
  2 D-sedoheptulose 7-phosphate = D-glycero-alpha-D-manno-heptose 7-phosphate + D-glycero-beta-D-manno-heptose 7-phosphate [RHEA:27489]
